A KEGG organism pathway
Organism: Aequoribacter fuscus (Prokaryotes > Bacteria > other Gammaproteobacteria > Aequoribacter)
Projected from a reference pathway through KEGG orthologs, so not all of it need apply to this organism.

Reaction sequence 1:
Step 1: Pyruvate + Thiamin diphosphate => 2-(alpha-Hydroxyethyl)thiamine diphosphate. Pyruvate + Thiamin diphosphate <=> 2-(alpha-Hydroxyethyl)thiamine diphosphate + CO2 (R00014, EC 1.2.4.1). Catalysed by pyruvate dehydrogenase E1 component: aceE (EYZ66_04530).
Step 2: 2-(alpha-Hydroxyethyl)thiamine diphosphate + Enzyme N6-(lipoyl)lysine <=> [Dihydrolipoyllysine-residue acetyltransferase] S-acetyldihydrolipoyllysine + Thiamin diphosphate (R03270, EC 1.2.4.1). Catalysed by pyruvate dehydrogenase E1 component: aceE.
Step 3: [Dihydrolipoyllysine-residue acetyltransferase] S-acetyldihydrolipoyllysine => Acetyl-CoA + Enzyme N6-(dihydrolipoyl)lysine. Acetyl-CoA + Enzyme N6-(dihydrolipoyl)lysine <=> CoA + [Dihydrolipoyllysine-residue acetyltransferase] S-acetyldihydrolipoyllysine (R02569, EC 2.3.1.12). Catalysed by pyruvate dehydrogenase E2 component (dihydrolipoyllysine-residue acetyltransferase): aceF (EYZ66_04535).
- Alternative to steps 1-3: Pyruvate => Acetyl-CoA. Pyruvate + CoA + NAD+ <=> Acetyl-CoA + CO2 + NADH + H+ (R00209, EC 1.2.1.104). Catalysed by pyruvate dehydrogenase E1 component: aceE; dihydrolipoyl dehydrogenase: lpdA (EYZ66_07285); pyruvate dehydrogenase E2 component (dihydrolipoyllysine-residue acetyltransferase): aceF.
Step 4: Enzyme N6-(dihydrolipoyl)lysine <=> Enzyme N6-(lipoyl)lysine. Enzyme N6-(dihydrolipoyl)lysine + NAD+ <=> Enzyme N6-(lipoyl)lysine + NADH + H+ (R07618, EC 1.8.1.4). Catalysed by dihydrolipoyl dehydrogenase: lpdA.

Reaction sequence 2:
Step 1: Octanoyl-[acp] => [Lipoyl-carrier protein E2]-N6-octanoyl-L-lysine. Octanoyl-[acp] + Lipoyl-carrier protein E2 <=> [Lipoyl-carrier protein E2]-N6-octanoyl-L-lysine + Acyl-carrier protein (R12427, EC 2.3.1.181). Catalysed by lipoyl(octanoyl) transferase: lipB (EYZ66_02205).
Step 2: [Lipoyl-carrier protein E2]-N6-octanoyl-L-lysine => Enzyme N6-(dihydrolipoyl)lysine. [Lipoyl-carrier protein E2]-N6-octanoyl-L-lysine + [Fe-S] cluster scaffold protein carrying a [4Fe-4S]2+ cluster + 2 S-Adenosyl-L-methionine + 2 Reduced [2Fe-2S] ferredoxin + 8 H+ <=> Enzyme N6-(dihydrolipoyl)lysine + [Fe-S] cluster scaffold protein + 2 Hydrogen sulfide + 4 Fe2+ + 2 L-Methionine + 2 5'-Deoxyadenosine + 2 Oxidized [2Fe-2S] ferredoxin (R12423, EC 2.8.1.8). Catalysed by lipoyl synthase: lipA (EYZ66_05350).
Step 3: From the substrate of step 1: Octanoyl-[acp] => [Glycine cleavage system H]-N6-octanoyl-L-lysine. Octanoyl-[acp] + Glycine cleavage system H <=> [Glycine cleavage system H]-N6-octanoyl-L-lysine + Acyl-carrier protein (R12428, EC 2.3.1.181). Catalysed by lipoyl(octanoyl) transferase: lipB.
Step 4: [Glycine cleavage system H]-N6-octanoyl-L-lysine => Dihydrolipoylprotein. [Glycine cleavage system H]-N6-octanoyl-L-lysine + [Fe-S] cluster scaffold protein carrying a [4Fe-4S]2+ cluster + 2 S-Adenosyl-L-methionine + 2 Reduced [2Fe-2S] ferredoxin + 8 H+ <=> Dihydrolipoylprotein + [Fe-S] cluster scaffold protein + 2 Hydrogen sulfide + 4 Fe2+ + 2 L-Methionine + 2 5'-Deoxyadenosine + 2 Oxidized [2Fe-2S] ferredoxin (R12424, EC 2.8.1.8). Catalysed by lipoyl synthase: lipA.

Reaction sequence 3:
Step 1: Glycine + Lipoylprotein <=> [Protein]-S8-aminomethyldihydrolipoyllysine + CO2 (R03425, EC 1.4.4.2). Catalysed by glycine cleavage system P protein (glycine dehydrogenase): gcvP (EYZ66_09450).
Step 2: [Protein]-S8-aminomethyldihydrolipoyllysine + Tetrahydrofolate <=> Dihydrolipoylprotein + 5,10-Methylenetetrahydrofolate + Ammonia (R04125, EC 2.1.2.10). Catalysed by glycine cleavage system T protein (aminomethyltransferase): gcvT (EYZ66_00425).
Step 3: Dihydrolipoylprotein <=> Lipoylprotein. Dihydrolipoylprotein + NAD+ <=> Lipoylprotein + NADH + H+ (R03815, EC 1.8.1.4). Catalysed by dihydrolipoyl dehydrogenase: lpdA.
Step 4: From the substrate of step 2: Glycine + Tetrahydrofolate => Ammonia + 5,10-Methylenetetrahydrofolate. Glycine + Tetrahydrofolate + NAD+ <=> 5,10-Methylenetetrahydrofolate + Ammonia + CO2 + NADH + H+ (R01221, EC 1.4.1.27). Catalysed by glycine cleavage system P protein (glycine dehydrogenase): gcvP; dihydrolipoyl dehydrogenase: lpdA; glycine cleavage system T protein (aminomethyltransferase): gcvT; glycine cleavage system H protein: gcvH (EYZ66_12295).

Further reactions:
- 2-Oxoglutarate + Thiamin diphosphate => 3-Carboxy-1-hydroxypropyl-ThPP. 2-Oxoglutarate + Thiamin diphosphate <=> 3-Carboxy-1-hydroxypropyl-ThPP + CO2 (R00621, EC 1.2.4.2). Catalysed by 2-oxoglutarate dehydrogenase E1 component: EYZ66_07295.
- 3-Carboxy-1-hydroxypropyl-ThPP + Enzyme N6-(lipoyl)lysine <=> [Dihydrolipoyllysine-residue succinyltransferase] S-succinyldihydrolipoyllysine + Thiamin diphosphate (R03316, EC 1.2.4.2). Catalysed by 2-oxoglutarate dehydrogenase E1 component: EYZ66_07295.
- [Dihydrolipoyllysine-residue succinyltransferase] S-glutaryldihydrolipoyllysine => Enzyme N6-(dihydrolipoyl)lysine + Glutaryl-CoA. Glutaryl-CoA + Enzyme N6-(dihydrolipoyl)lysine <=> CoA + [Dihydrolipoyllysine-residue succinyltransferase] S-glutaryldihydrolipoyllysine (R02571, EC 2.3.1.61). Catalysed by 2-oxoglutarate dehydrogenase E2 component (dihydrolipoamide succinyltransferase): odhB (EYZ66_07290).
- [Dihydrolipoyllysine-residue succinyltransferase] S-succinyldihydrolipoyllysine => Succinyl-CoA + Enzyme N6-(dihydrolipoyl)lysine. Succinyl-CoA + Enzyme N6-(dihydrolipoyl)lysine <=> CoA + [Dihydrolipoyllysine-residue succinyltransferase] S-succinyldihydrolipoyllysine (R02570, EC 2.3.1.61). Catalysed by 2-oxoglutarate dehydrogenase E2 component (dihydrolipoamide succinyltransferase): odhB.

The pathway described above: Lipoic acid metabolism - Aequoribacter fuscus
KEGG pathway afus00785
Class: Metabolism > Metabolism of cofactors and vitamins

Modules complete in this genome:
- Glycine cleavage system (M00621)
- Pyruvate oxidation, pyruvate => acetyl-CoA (M00307)
- Lipoic acid biosynthesis, plants and bacteria, octanoyl-ACP => dihydrolipoyl-E2/H (M00881)
